Glycolysis / Gluconeogenesis - Buchananella felis
KEGG pathway bfy00010
Organism: Buchananella felis (Prokaryotes > Bacteria > Actinomycetota > Buchananella)
The steps and any description are KEGG's general ones. This genome's genes are matched to them by orthology.
Only part of this genome's gene assignments is listed here.
Class: Metabolism > Carbohydrate metabolism

[Glycolysis (Embden-Meyerhof pathway), glucose => pyruvate (module M00001, complete in this genome)]
1. alpha-D-Glucose => alpha-D-Glucose 6-phosphate. Polyphosphate + alpha-D-Glucose <=> Polyphosphate + alpha-D-Glucose 6-phosphate (R02189, EC 2.7.1.63). Catalysed by polyphosphate glucokinase: ppgK (ABYF36_00450).
2. alpha-D-Glucose 6-phosphate <=> D-Fructose 6-phosphate. Reaction R13199.
3. D-Fructose 6-phosphate => D-Fructose 1,6-bisphosphate. ATP + D-Fructose 6-phosphate <=> ADP + D-Fructose 1,6-bisphosphate (R00756, EC 2.7.1.11). Catalysed by ATP-dependent phosphofructokinase / diphosphate-dependent phosphofructokinase: ABYF36_02585.
4. D-Fructose 1,6-bisphosphate <=> Glycerone phosphate + D-Glyceraldehyde 3-phosphate. Reaction R01068.
5. Glycerone phosphate <=> D-Glyceraldehyde 3-phosphate. D-Glyceraldehyde 3-phosphate <=> Glycerone phosphate (R01015, EC 5.3.1.1). Catalysed by triosephosphate isomerase (TIM): tpiA (ABYF36_09060).
6. D-Glyceraldehyde 3-phosphate <=> 3-Phospho-D-glyceroyl phosphate. D-Glyceraldehyde 3-phosphate + Orthophosphate + NAD+ <=> 3-Phospho-D-glyceroyl phosphate + NADH + H+ (R01061, EC 1.2.1.12). Catalysed by glyceraldehyde 3-phosphate dehydrogenase (phosphorylating): gap (ABYF36_09070).
7. 3-Phospho-D-glyceroyl phosphate <=> 3-Phospho-D-glycerate. Reaction R01512.
8. 3-Phospho-D-glycerate <=> 2-Phospho-D-glycerate. Reaction R01518.
9. 2-Phospho-D-glycerate <=> Phosphoenolpyruvate. 2-Phospho-D-glycerate <=> Phosphoenolpyruvate + H2O (R00658, EC 4.2.1.11). Catalysed by enolase 1/2/3: eno (ABYF36_05785).
10. Phosphoenolpyruvate => Pyruvate. ATP + Pyruvate <=> ADP + Phosphoenolpyruvate (R00200, EC 2.7.1.40). Catalysed by pyruvate kinase: pyk (ABYF36_09175).

[Pyruvate oxidation, pyruvate => acetyl-CoA (module M00307, complete in this genome)]
1. Pyruvate + Thiamin diphosphate => 2-(alpha-Hydroxyethyl)thiamine diphosphate. Pyruvate + Thiamin diphosphate <=> 2-(alpha-Hydroxyethyl)thiamine diphosphate + CO2 (R00014, EC 1.2.4.1). Catalysed by pyruvate dehydrogenase E1 component: aceE (ABYF36_00525).
2. 2-(alpha-Hydroxyethyl)thiamine diphosphate + Enzyme N6-(lipoyl)lysine <=> [Dihydrolipoyllysine-residue acetyltransferase] S-acetyldihydrolipoyllysine + Thiamin diphosphate (R03270, EC 1.2.4.1). Catalysed by pyruvate dehydrogenase E1 component: aceE.
3. [Dihydrolipoyllysine-residue acetyltransferase] S-acetyldihydrolipoyllysine <=> Acetyl-CoA + Enzyme N6-(dihydrolipoyl)lysine. Acetyl-CoA + Enzyme N6-(dihydrolipoyl)lysine <=> CoA + [Dihydrolipoyllysine-residue acetyltransferase] S-acetyldihydrolipoyllysine (R02569, EC 2.3.1.12). Catalysed by pyruvate dehydrogenase E2 component (dihydrolipoyllysine-residue acetyltransferase): sucB (ABYF36_00100).
Alternative to steps 1-3: Pyruvate => Acetyl-CoA. Pyruvate + CoA + NAD+ <=> Acetyl-CoA + CO2 + NADH + H+ (R00209, EC 1.2.1.104). Catalysed by pyruvate dehydrogenase E1 component: aceE; dihydrolipoyl dehydrogenase: lpdA (ABYF36_00095); pyruvate dehydrogenase E2 component (dihydrolipoyllysine-residue acetyltransferase): sucB.
4. Enzyme N6-(dihydrolipoyl)lysine <=> Enzyme N6-(lipoyl)lysine. Enzyme N6-(dihydrolipoyl)lysine + NAD+ <=> Enzyme N6-(lipoyl)lysine + NADH + H+ (R07618, EC 1.8.1.4). Catalysed by dihydrolipoyl dehydrogenase: lpdA.

[Gluconeogenesis, oxaloacetate => fructose-6P (module M00003, partly present)]
1. Oxaloacetate => Phosphoenolpyruvate. GTP + Oxaloacetate <=> GDP + Phosphoenolpyruvate + CO2 (R00431, EC 4.1.1.32). Catalysed by phosphoenolpyruvate carboxykinase (GTP): ABYF36_02935. Alternatively: ITP + Oxaloacetate <=> IDP + Phosphoenolpyruvate + CO2 (R00726, EC 4.1.1.32). Catalysed by phosphoenolpyruvate carboxykinase (GTP): ABYF36_02935.
2. Phosphoenolpyruvate <=> 2-Phospho-D-glycerate. Reaction R00658 (eno), as in step 9 of module M00001.
3. 2-Phospho-D-glycerate <=> 3-Phospho-D-glycerate. Reaction R01518.
4. 3-Phospho-D-glycerate <=> 3-Phospho-D-glyceroyl phosphate. Reaction R01512.
5. 3-Phospho-D-glyceroyl phosphate <=> D-Glyceraldehyde 3-phosphate. Reaction R01061 (gap), as in step 6 of module M00001.
6. D-Glyceraldehyde 3-phosphate <=> Glycerone phosphate. Reaction R01015 (tpiA), as in step 5 of module M00001.
7. Glycerone phosphate + D-Glyceraldehyde 3-phosphate <=> D-Fructose 1,6-bisphosphate. Reaction R01068.
8. D-Fructose 1,6-bisphosphate => D-Fructose 6-phosphate. Reaction R00762.

[Further reactions]
beta-D-Glucose => beta-D-Glucose 6-phosphate. Polyphosphate + beta-D-Glucose <=> Polyphosphate + beta-D-Glucose 6-phosphate (R02187, EC 2.7.1.63). Catalysed by polyphosphate glucokinase: ppgK.
D-Fructose 6-phosphate <=> D-Fructose 1,6-bisphosphate. Diphosphate + D-Fructose 6-phosphate <=> Orthophosphate + D-Fructose 1,6-bisphosphate (R00764, EC 2.7.1.90). Catalysed by ATP-dependent phosphofructokinase / diphosphate-dependent phosphofructokinase: ABYF36_02585.
Pyruvate <=> Phosphoenolpyruvate. ATP + Pyruvate + Orthophosphate <=> AMP + Phosphoenolpyruvate + Diphosphate (R00206, EC 2.7.9.1). Catalysed by pyruvate, orthophosphate dikinase: ppdK (ABYF36_03410).
D-Glucose 1-phosphate <=> alpha-D-Glucose 6-phosphate (R00959, EC 5.4.2.2). Catalysed by phosphoglucomutase: pgm (ABYF36_04850).

[Modules complete in this genome]
Glycolysis, core module involving three-carbon compounds (M00002)
Glycolysis (Embden-Meyerhof pathway), glucose => pyruvate (M00001)
Pyruvate oxidation, pyruvate => acetyl-CoA (M00307)
